A KEGG organism pathway
Organism: Sulfitobacter pontiacus (Prokaryotes > Bacteria > Alphaproteobacteria > Sulfitobacter)
Genes are placed on KEGG's reference pathway by orthology. The organism may not use every step.
Only part of this genome's gene assignments is listed here.

Reactions
4-Hydroxybenzoate + all-trans-Polyprenyl diphosphate => 4-Hydroxy-3-polyprenylbenzoate. all-trans-Polyprenyl diphosphate + 4-Hydroxybenzoate <=> 4-Hydroxy-3-polyprenylbenzoate + Diphosphate (R05000, EC 2.5.1.39). Catalysed by 4-hydroxybenzoate polyprenyltransferase: G6548_13565.
2-Methoxy-6-all-trans-polyprenyl-1,4-benzoquinol => 5-Methoxy-2-methyl-3-(all-trans-polyprenyl)benzene-1,4-diol. S-Adenosyl-L-methionine + 2-Methoxy-6-all-trans-polyprenyl-1,4-benzoquinol <=> S-Adenosyl-L-homocysteine + 5-Methoxy-2-methyl-3-(all-trans-polyprenyl)benzene-1,4-diol (R09737, EC 2.1.1.201). Catalysed by demethylmenaquinone methyltransferase / 2-methoxy-6-polyprenyl-1,4-benzoquinol methylase: ubiE (G6548_14770).
Demethylmenaquinol => Menaquinol. Demethylmenaquinol + S-Adenosyl-L-methionine <=> Menaquinol + S-Adenosyl-L-homocysteine (R09736, EC 2.1.1.163). Catalysed by demethylmenaquinone methyltransferase / 2-methoxy-6-polyprenyl-1,4-benzoquinol methylase: ubiE.
2-Polyprenyl-6-hydroxyphenol => 2-Polyprenyl-6-methoxyphenol. 2-Polyprenyl-6-hydroxyphenol + S-Adenosyl-L-methionine <=> 2-Polyprenyl-6-methoxyphenol + S-Adenosyl-L-homocysteine (R08769, EC 2.1.1.222). Catalysed by 2-polyprenyl-6-hydroxyphenyl methylase / 3-demethylubiquinone-9 3-methyltransferase: ubiG (G6548_02280).
3-Demethylubiquinol => Ubiquinol. S-Adenosyl-L-methionine + 3-Demethylubiquinol <=> S-Adenosyl-L-homocysteine + Ubiquinol (R12657, EC 2.1.1.64). Catalysed by 2-polyprenyl-6-hydroxyphenyl methylase / 3-demethylubiquinone-9 3-methyltransferase: ubiG.
Phylloquinone => Phylloquinol. Phylloquinone + NADH + H+ <=> Phylloquinol + NAD+ (R03816, EC 1.6.5.2). Catalysed by NAD(P)H dehydrogenase (quinone): G6548_04995.
Menaquinone => Menaquinol. Menaquinone + H+ + NADH <=> Menaquinol + NAD+ (R02964, EC 1.6.5.2). Catalysed by NAD(P)H dehydrogenase (quinone): G6548_04995.
3-(4-Hydroxyphenyl)pyruvate => Homogentisate. 3-(4-Hydroxyphenyl)pyruvate + Oxygen <=> Homogentisate + CO2 (R02521, EC 1.13.11.27). Catalysed by 4-hydroxyphenylpyruvate dioxygenase: hppD (G6548_12070).
2-Polyprenyl-6-methoxy-1,4-benzoquinone + S-Adenosyl-L-methionine <=> 2-Polyprenyl-3-methyl-6-methoxy-1,4-benzoquinone + S-Adenosyl-L-homocysteine (R08774). Catalysed by demethylmenaquinone methyltransferase / 2-methoxy-6-polyprenyl-1,4-benzoquinol methylase: ubiE.

Name of this pathway: Ubiquinone and other terpenoid-quinone biosynthesis - Sulfitobacter pontiacus
KEGG pathway spot00130
Class: Metabolism > Metabolism of cofactors and vitamins
